A KEGG organism pathway
Organism: Bos taurus (cow) (Eukaryotes > Animals > Mammals > Artiodactyla)
The steps and any description are KEGG's general ones. This genome's genes are matched to them by orthology.

[Interactions and regulation (reference wiring, genes placed by orthology)]
* IFNG activates PSME1 group (PSME1, PSME2, PSME3, 132344816 [PSME3]).
* TNF activates PSME1 group.
* TAPBP binds JSP.1 group (JSP.1, BOLA, BoLA, MGC126945, 507917 [MHC1], BOLA-NC1, 512672 [MHC1], 616942 [MHC1]) and TAP1/TAP2/618733 [ABCB3].
* JSP.1 group changes state to JSP.1 group.
* JSP.1 group activates 100300850 [TRAV]/100300510 [TRBV]/509513 [TRBV] and KLRD1 group (KLRD1, KLRC1, NKG2A, KIR3DL1, KIR3DS1, KIR2DS1, KIR3DL2, KIR2DL5A, 618565 [KLRD1], 100140174 [KLRC1], 100336869 [KLRC1], 100847738 [KLRC1], 104970137 [KLRC1], 112446743 [KLRC1], 513869 [KLRC1], 100852061 [KIR3DL], 614781 [KIR3DL]).
* CD8A/CD8B binds JSP.1 group.
* LGMN activates CD74.
* CD74 changes state to CD74.
* CTSB group (CTSB, CTSV, CTSL, CTSS) activates CD74.
* DSB group (DSB, 100848815 [MHC2], BOLA-DMA, BOLA-DMB, BOLA-DOB, BOLA-DQA5, BOLA-DQB, BOLA-DYA, BOLA-DYB, BOLA-DRB3, BOLA-DQA2, BOLA-DRA, BOLA-DOA, BOLA-DRB2, BOLA-DQB1) activates CD74.
* CD4 binds DSB group.
* DSB group activates 100300850 [TRAV]/100300510 [TRBV]/509513 [TRBV].
* CIITA activates RFX5/RFXANK/RFXAP, CREB1 and NFYA/NFYB/NFYC.
* DSB group changes state to DSB group.

[Genes]
* RFXANK (100125917): DNA-binding protein RFXANK [K08062]
* KLRC1 (100139049): killer cell lectin-like receptor subfamily C, member 1 [K06541]
* 100140174: NKG2-A/NKG2-B type II integral membrane protein isoform X2 [K06541]
* 100300510: T-cell receptor beta chain V region [K10785]
* 100300850: T cell receptor alpha chain V region [K10784]
* PSME3 (100336105): proteasome activator complex subunit 3 isoform X2 [K06698]
* 100336869: NKG2-A/NKG2-B type II integral membrane protein [K06541]
* 100847738: NKG2-A/NKG2-B type II integral membrane protein-like [K06541]
* 100848815: SLA class II histocompatibility antigen, DQ haplotype D alpha chain-like precursor [K06752]
* 100852061: LOW QUALITY PROTEIN: killer cell immunoglobulin-like receptor 2DS2 [K07980]
* 104970137: NKG2-A/NKG2-B type II integral membrane protein [K06541]
* 112446743: NKG2-A/NKG2-B type II integral membrane protein [K06541]
* 132344816: proteasome activator complex subunit 3-like [K06698]
* B2M (280729): beta-2-microglobulin precursor [K08055]
* TNF (280943): tumor necrosis factor [K03156]
* CALR (281036): calreticulin precursor [K08057]
* CD8A (281060): T-cell surface glycoprotein CD8 alpha chain precursor [K06458]
* CTSB (281105): cathepsin B precursor [K01363; EC 3.4.22.1]
* CTSV (281108): cathepsin L2 precursor [K01365; EC 3.4.22.15]
* IFNG (281237): interferon gamma precursor [K04687]
* LGMN (281281): legumain precursor [K01369; EC 3.4.22.34]
* TAP2 (281586): antigen peptide transporter 2 [K05654; EC 7.4.2.14]
* CREB1 (281713): cyclic AMP-responsive element-binding protein 1 [K05870]
* PDIA3 (281803): protein disulfide-isomerase A3 precursor [K08056; EC 5.3.4.1]
* HSPA2 (281827): heat shock-related 70 kDa protein 2 [K26598]
* HSPA8 (281831): heat shock cognate 71 kDa protein [K03283]
* HSP90AA1 (281832): heat shock protein HSP 90-alpha [K04079]
* HSPA1A (282254): heat shock 70 kDa protein 1B [K03283]
* BOLA-DMA (282490): HLA class II histocompatibility antigen, DM alpha chain precursor [K06752]
* BOLA-DMB (282491): major histocompatibility complex, class II, DM beta precursor [K06752]
* BOLA-DOB (282493): HLA class II histocompatibility antigen, DO beta chain precursor [K06752]
* BOLA-DQA5 (282494): major histocompatibility complex, class II, DQ alpha 5 precursor [K06752]
* BOLA-DQB (282495): major histocompatibility complex, class II, DQ beta precursor [K06752]
* BOLA-DYA (282497): major histocompatibility complex, class II, DY alpha precursor [K06752]
* BOLA-DYB (282498): major histocompatibility complex, class II, DY beta precursor [K06752]
* BOLA-DRB3 (282530): major histocompatibility complex, class II, DRB3 [K06752]
* BOLA-DQA2 (282535): major histocompatibility complex, class II, DQ alpha 2 [K06752]
* KIR2DL5A (282860): killer cell immunoglobulin-like receptor 2DL5A precursor [K24232]
* CTSS (327711): cathepsin S precursor [K01368; EC 3.4.22.27]
* KIR3DL1 (353254): killer cell immunoglobulin-like receptor, three domains, long cytoplasmic tail, 1 precursor [K07980]
* CD4 (407098): T-cell surface glycoprotein CD4 precursor [K06454]
* CANX (407129): calnexin precursor [K08054]
* JSP.1 (407173): MHC Class I JSP.1 precursor [K06751]
* HSPA5 (415113): endoplasmic reticulum chaperone BiP precursor [K09490; EC 5.6.1.10]
* KLRD1 (444877): natural killer cells antigen CD94 [K06516]
* KIR3DS1 (493736): killer cell immunoglobulin-like receptor, three domains, short cytoplasmic tail, 1 precursor [K07980]
* KIR2DS1 (493737): killer cell immunoglobulin-like receptor, two domains, short cytoplasmic tail, 1 precursor [K07980, K07982]
* TAPBP (504335): tapasin precursor [K08058]
* BOLA-DRA (506214): major histocompatibility complex, class II, DR alpha precursor [K06752]
* 507917: BOLA class I histocompatibility antigen, alpha chain BL3-6 isoform X1 [K06751]
* CD8B (508633): T-cell surface glycoprotein CD8 beta chain precursor [K06459]
* CIITA (508720): MHC class II transactivator isoform X1 [K08060; EC 2.7.11.1]
* 509513: T-cell receptor beta chain V region [K10785]
* PSME2 (509857): proteasome activator complex subunit 2 [K06697]
* PSME1 (510041): proteasome activator complex subunit 1 [K06696]
* BOLA-NC1 (510417): non-classical MHC class I antigen precursor [K06751]
* 512672: major histocompatibility complex, class I precursor [K06751]
* 513869: NKG2-A/NKG2-B type II integral membrane protein isoform X1 [K06541]
* NKG2A (514897): NKG2-A/NKG2-B type II integral membrane protein-like [K06541]
* CTSL (515200): procathepsin L precursor [K01365; EC 3.4.22.15]
* BOLA (515712): MHC class I heavy chain isoform 1 precursor [K06751]
* TAP1 (524959): antigen peptide transporter 1 [K05653; EC 7.4.2.14]
* BOLA-DOA (525727): HLA class II histocompatibility antigen, DO alpha chain precursor [K06752]
* TAPBPL (529141): tapasin-related protein precursor [K28445]
* BoLA (533050): major histocompatibility complex, class I, A precursor [K06751]
* NFYC (534003): nuclear transcription factor Y subunit gamma [K08066]
* HSPA4 (536558): heat shock 70 kDa protein 4 [K09489]
* KIR3DL2 (537065): killer cell immunoglobulin-like receptor, three domains, long cytoplasmic tail, 2 precursor [K07980]
* BOLA-DRB2 (538700): HLA class II histocompatibility antigen, DR beta 5 chain isoform X3 [K06752]
* BOLA-DQB1 (539241): boLa class II histocompatibility antigen, DQB*0101 beta chain precursor [K06752]
* NFYA (539584): nuclear transcription factor Y subunit alpha [K08064]
* HSPA6 (539835): heat shock 70 kDa protein 6 [K03283]
* RFX5 (539884): DNA-binding protein RFX5 [K08061]
* HSPA1L (540190): heat shock 70 kDa protein 1-like [K03283]
* RFXAP (540760): regulatory factor X-associated protein [K08063]
* CD74 (613384): HLA class II histocompatibility antigen gamma chain [K06505]
* NFYB (614382): nuclear transcription factor Y subunit beta [K08065]
* 614781: putative killer cell immunoglobulin-like receptor like protein KIR3DP1 [K07980]
* IFI30 (615930): gamma-interferon-inducible lysosomal thiol reductase precursor [K08059]
* 616942: major histocompatibility complex, class I, A-like precursor [K06751]
* 618565: natural killer cells antigen CD94 isoform X2 [K06516]
* DSB (618722): MHC class II antigen DS beta [K06752]
* 618733: transporter 2, ATP-binding cassette, sub-family B [K05654; EC 7.4.2.14]
* HSP90AB1 (767874): heat shock protein HSP 90-beta [K04079]
* MGC126945 (767904): LOW QUALITY PROTEIN: uncharacterized protein LOC767904 [K06751]
* 783680: beta-2-microglobulin [K08055]

Name of this pathway: Antigen processing and presentation - Bos taurus (cow)
KEGG pathway bta04612
Class: Organismal Systems > Immune system

[Related pathways]
* Proteasome; Natural killer cell mediated cytotoxicity; T cell receptor signaling pathway

[References]
* Trombetta ES and Mellman I. Cell biology of antigen processing in vitro and in vivo. Annu Rev Immunol 23:975-1028 (2005) doi:10.1146/annurev.immunol.22.012703.104538
* Inaba K and Inaba M. Antigen recognition and presentation by dendritic cells. Int J Hematol 81:181-7 (2005) doi:10.1532/IJH97.04200
* Heath WR and Carbone FR. Cross-presentation in viral immunity and self-tolerance. Nat Rev Immunol 1:126-34 (2001) doi:10.1038/35100512
* Abele R and Tampe R. The ABCs of immunology: structure and function of TAP, the transporter associated with antigen processing. Physiology (Bethesda) 19:216-24 (2004) doi:10.1152/physiol.00002.2004
* Reith W et al. Regulation of MHC class II gene expression by the class II transactivator. Nat Rev Immunol 5:793-806 (2005) doi:10.1038/nri1708
* Honey K and Rudensky AY. Lysosomal cysteine proteases regulate antigen presentation. Nat Rev Immunol 3:472-82 (2003) doi:10.1038/nri1110
* Sercarz EE and Maverakis E. Mhc-guided processing: binding of large antigen fragments. Nat Rev Immunol 3:621-9 (2003) doi:10.1038/nri1149
* Ackerman AL and Cresswell P. Cellular mechanisms governing cross-presentation of exogenous antigens. Nat Immunol 5:678-84 (2004) doi:10.1038/ni1082
* Cresswell P et al. Mechanisms of MHC class I-restricted antigen processing and cross-presentation. Immunol Rev 207:145-57 (2005) doi:10.1111/j.0105-2896.2005.00316.x
* Zika E and Ting JP. Epigenetic control of MHC-II: interplay between CIITA and histone-modifying enzymes. Curr Opin Immunol 17:58-64 (2005) doi:10.1016/j.coi.2004.11.008
* Reith W and Mach B. The bare lymphocyte syndrome and the regulation of MHC expression. Annu Rev Immunol 19:331-73 (2001) doi:10.1146/annurev.immunol.19.1.331
* Lizee G et al. Tails of wonder: endocytic-sorting motifs key for exogenous antigen presentation. Trends Immunol 26:141-9 (2005) doi:10.1016/j.it.2005.01.005
* Watts C. The exogenous pathway for antigen presentation on major histocompatibility complex class II and CD1 molecules. Nat Immunol 5:685-92 (2004) doi:10.1038/ni1088
* Kaufmann SH and Schaible UE. Antigen presentation and recognition in bacterial infections. Curr Opin Immunol 17:79-87 (2005) doi:10.1016/j.coi.2004.12.004
* Groettrup M et al. Proteasomes in immune cells: more than peptide producers? Nat Rev Immunol 10:73-8 (2010) doi:10.1038/nri2687
